One subsystem of EMBL GEMs Verminephrobacter aporrectodeae subsp tuberculatae At4, a genome-scale metabolic model of Verminephrobacter aporrectodeae subsp tuberculatae At4: 10 reactions and 10 genes.
The model file names no subsystems; reactions are grouped by the subsystem or pathway that their identifiers have in BiGG, VMH, KEGG or MetaCyc, so a group may be only a fragment of its pathway.

1. 6-phosphogluconate dehydratase, EC 4.2.1.12
   6-Phospho-D-gluconate → 2-Dehydro-3-deoxy-D-gluconate 6-phosphate + H2O  (cytosol)
   Genes: WP_029554294.1

2. 2-dehydro-3-deoxy-phosphogluconate aldolase, EC 4.1.2.55
   2-Dehydro-3-deoxy-D-gluconate 6-phosphate → Glyceraldehyde 3-phosphate + Pyruvate  (cytosol)
   Genes: WP_010104071.1

3. Transaldolase, EC 2.2.1.2
   Glyceraldehyde 3-phosphate + Sedoheptulose 7-phosphate ⇌ D-Erythrose 4-phosphate + D-Fructose 6-phosphate  (cytosol)
   Genes: WP_010102622.1

4. Transketolase, EC 2.2.1.1
   D-Erythrose 4-phosphate + D-Xylulose 5-phosphate ⇌ D-Fructose 6-phosphate + Glyceraldehyde 3-phosphate  (cytosol)
   Genes: WP_040891763.1

5. Transketolase, EC 2.2.1.1
   Alpha-D-Ribose 5-phosphate + D-Xylulose 5-phosphate ⇌ Glyceraldehyde 3-phosphate + Sedoheptulose 7-phosphate  (cytosol)
   Genes: WP_040891763.1

6. Glucose 6-phosphate dehydrogenase, EC 1.1.1.49
   D-Glucose 6-phosphate + NADP+ ⇌ 6-phospho-D-glucono-1,5-lactone + H+ + NADPH  (cytosol)
   Genes: WP_010102625.1

7. Glucose 6 phosphate isomerase, EC 5.3.1.9
   D-Glucose 6-phosphate ⇌ Beta D glucose 6 phosphate  (cytosol)
   Genes: WP_010102626.1

8. Beta-D-Glucose-6-phosphate NADP+ 1-oxoreductase, EC 1.1.1.49
   NADP+ + Beta D glucose 6 phosphate → 6-phospho-D-glucono-1,5-lactone + H+ + NADPH  (cytosol)
   Genes: WP_010102625.1

9. Ribose-5-phosphate isomerase, EC 5.3.1.6
   Alpha-D-Ribose 5-phosphate ⇌ D-Ribulose 5-phosphate  (cytosol)
   Genes: WP_010102737.1 or WP_010103583.1

10. Ribulose 5-phosphate 3-epimerase, EC 5.1.3.1
   D-Ribulose 5-phosphate ⇌ D-Xylulose 5-phosphate  (cytosol)
   Genes: WP_010100122.1 or WP_010106150.1

Genes: WP_010104071.1, WP_029554294.1, WP_010102625.1, WP_010102626.1, WP_010100122.1, WP_010106150.1, WP_010102737.1, WP_010103583.1, WP_010102622.1, WP_040891763.1

Subsystem: Pentose phosphate pathway